Pentose and glucuronate interconversions - Streptomyces cynarae
KEGG pathway scyn00040
Organism: Streptomyces cynarae (Prokaryotes > Bacteria > Actinomycetota > Streptomyces)
Projected from a reference pathway through KEGG orthologs, so not all of it need apply to this organism.
Class: Metabolism > Carbohydrate metabolism

Reactions
UDP-glucose <=> UDP-glucuronate. UDP-glucose + H2O + 2 NAD+ <=> UDP-glucuronate + 2 NADH + 2 H+ (R00286, EC 1.1.1.22). Catalysed by UDPglucose 6-dehydrogenase: N8I84_16760.
D-Xylulose <=> D-Xylulose 5-phosphate. ATP + D-Xylulose <=> ADP + D-Xylulose 5-phosphate (R01639, EC 2.7.1.17). Catalysed by xylulokinase: N8I84_04240, xylB (N8I84_35005).
Pectin => Pectate. Pectin + n H2O <=> n Methanol + Pectate (R02362, EC 3.1.1.11). Catalysed by pectinesterase: N8I84_10465.
D-Glucose 1-phosphate => UDP-glucose. UTP + D-Glucose 1-phosphate <=> Diphosphate + UDP-glucose (R00289, EC 2.7.7.9). Catalysed by UTP--glucose-1-phosphate uridylyltransferase: galU (N8I84_07885), galU (N8I84_17600).
L-Xylulose <=> L-Lyxose (R01906, EC 5.3.1.-). Catalysed by L-rhamnose isomerase / sugar isomerase: rhaI (N8I84_04710).
D-Xylose <=> D-Xylulose (R01432, EC 5.3.1.5). Catalysed by xylose isomerase: xylA (N8I84_35010).
Xylitol => D-Xylose. Xylitol + Oxygen <=> D-Xylose + Hydrogen peroxide (R07152, EC 1.1.3.41). Catalysed by alditol oxidase: N8I84_31030.
Pectate => 4-(4-Deoxy-alpha-D-gluc-4-enuronosyl)-D-galacturonate. Pectate <=> 4-(4-Deoxy-alpha-D-gluc-4-enuronosyl)-D-galacturonate + Pectate (R02361, EC 4.2.2.2). Catalysed by pectate lyase: N8I84_10470; pectate lyase: N8I84_04140.
2-Dehydro-3-deoxy-D-gluconate <=> (4S)-4,6-Dihydroxy-2,5-dioxohexanoate. 2-Dehydro-3-deoxy-D-gluconate + NAD+ <=> (4S)-4,6-Dihydroxy-2,5-dioxohexanoate + NADH + H+ (R01542, EC 1.1.1.127). Catalysed by 2-dehydro-3-deoxy-D-gluconate 5-dehydrogenase: N8I84_33080, N8I84_38900.
D-Ribulose 5-phosphate <=> D-Xylulose 5-phosphate (R01529, EC 5.1.3.1). Catalysed by ribulose-phosphate 3-epimerase: rpe (N8I84_08020).
D-Ribulose <=> D-Ribulose 5-phosphate. ATP + D-Ribulose <=> ADP + D-Ribulose 5-phosphate (R01526, EC 2.7.1.16). Catalysed by L-ribulokinase: araB (N8I84_34605), araB (N8I84_40465).
D-Ribulose 1-phosphate <=> Glycerone phosphate + Glycolaldehyde (R12696, EC 4.1.2.17). Catalysed by L-fuculose-phosphate aldolase: N8I84_10230.
L-Arabinose <=> L-Ribulose (R01761, EC 5.3.1.4). Catalysed by L-arabinose isomerase: araA (N8I84_34610), araA (N8I84_40470).
L-Ribulose <=> L-Ribulose 5-phosphate. ATP + L-Ribulose <=> ADP + L-Ribulose 5-phosphate (R02439, EC 2.7.1.16). Catalysed by L-ribulokinase: araB.
L-Ribulose 5-phosphate <=> D-Xylulose 5-phosphate (R05850, EC 5.1.3.4). Catalysed by L-ribulose-5-phosphate 4-epimerase: araD (N8I84_34615), araD (N8I84_40475).
